(+)-camphor biosynthesis

Organism: Rosa chinensis
Source: RchinensisCyc enzyme list, placed on PMN pathways by enzyme name (computationally predicted pathway/genome database)

Identifier: PWY-6990
Synonyms: (R)-camphor biosynthesis
Pathway class: Camphor Biosynthesis
Linked pathways: geranyl diphosphate -> geranyl diphosphate biosynthesis
Evidence in the reference record: computational

Summary (from the reference record of this pathway):
Camphor is a bicyclic monoterpene with a characteristic pungent odor and taste. Two enantiomers occur naturally - (+)-camphor, which is produced by several trees, including the camphor tree (Cinnamomum camphora), and (-)-camphor, which is found in essential oils of several plants (see (-)-camphor biosynthesis). (+)-camphor is one of the major components of the volatile oil of sage (Salvia officinalis), where it appears to function as a phytotoxin inhibiting the growth of competing grasses. Immature sage leaves synthesize and accumulate camphor most rapidly, and the camphor content of the leaves increases as they expand [PMID 16661761]. The first proposal for a pathway for (+)-camphor biosynthesis suggested that neryl diphosphate was converted to (+)-borneol, which was then dehydrogenated to camphor [PMID 10906]. Subsequent studies showed that a cyclic pyrophosphate intermediate was involved [PMID 921300] and that the preferred precursor was geranyl diphosphate, rather than neryl diphosphate [PMID 42356], leading to the pathway described here. The first pathway enzyme to be partially purifed and characterized was (+)-borneol dehydrogenase, which catalyzes the last step in the pathway [PMID 677891]. This was followed by a partial purification of (+)-bornyl-diphosphate diphosphatase [PMID 42357] and (+)-bornyl diphosphate synthase [PMID 42356, 9614092].

Reactions in order:
1. geranyl diphosphate => (+)-bornyl-diphosphate (EC 5.5.1.8; GERANYL-DIPHOSPHATE-CYCLASE-RXN)
   no enzyme is linked to this step in the database
2. (+)-bornyl-diphosphate + H2O => (+)-borneol + diphosphate (EC 3.1.3; RXN-13046)
   no enzyme is linked to this step in the database
3. (+)-borneol + NAD+ => (+)-camphor + NADH + H+ (EC 1.1.1.198; +-BORNEOL-DEHYDROGENASE-RXN)
   enzyme: (+)-borneol dehydrogenase, encoded by RcHm_v2.0_Chr3g0475091

Genes (1): RcHm_v2.0_Chr3g0475091
